MapMan bin: Protein modification > phosphorylation > TKL protein kinase superfamily > protein kinase (Crinkly-like)
Species: Spirodela polyrhiza
Database: MapMan bin assignment (MapMan store resource 545)
Identifier: 18.4.1.26
Parent bin: Protein modification > phosphorylation > TKL protein kinase superfamily

Genes assigned to this bin (3):
- spipo0g0097200
- spipo23g0035600
- spipo4g0070900
